KDO(2)-lipid A biosynthesis in Rhizobium freirei PRF 81

Class: Glycolipid biosynthesis. Proteins placed by automatic annotation (unreviewed entries).

Other members. Genes: acpP (RHSP_18559, N6TZF1), RHSP_29150 (N6V642)
